Organism: Kordia SMS9, genome GCF_003352465.1 (Bacteroidota); 11 of 21 orthologous groups of one pathway present.

- SUI1, Translation initiation factor 1 (eIF-1/SUI1) (COG0023): KORDIASMS9_RS17290 (WP_114904042.1, 116 aa)
- TufA, Translation elongation factor EF-Tu, a GTPase (COG0050): KORDIASMS9_RS11455 (WP_114902972.1, 395 aa)
- Pth, Peptidyl-tRNA hydrolase (COG0193; EC 3.1.1.29): KORDIASMS9_RS07790 (WP_114902305.1, 214 aa)
  an N-acyl-L-alpha-aminoacyl-tRNA + H2O = an N-acyl-L-amino acid + a tRNA + H(+)
- PrfA, Protein chain release factor RF1 (COG0216): KORDIASMS9_RS21700 (WP_114904864.1, 357 aa)
- Efp, Translation elongation factor P (EF-P)/translation initiation factor 5A (eIF-5A) (COG0231): KORDIASMS9_RS16845 (WP_114903956.1, 188 aa)
- Tsf, Translation elongation factor EF-Ts (COG0264): KORDIASMS9_RS07950 (WP_114905185.1, 321 aa)
- InfC, Translation initiation factor IF-3 (COG0290): KORDIASMS9_RS15225 (WP_114903668.1, 170 aa)
- FusA, Translation elongation factor EF-G, a GTPase (COG0480): KORDIASMS9_RS00380 (WP_114900948.1, 710 aa), KORDIASMS9_RS17675 (WP_114904118.1, 690 aa)
- InfB, Translation initiation factor IF-2, a GTPase (COG0532): KORDIASMS9_RS08260 (WP_114902391.1, 950 aa)
- PrfB, Protein chain release factor PrfB (COG1186): KORDIASMS9_RS04730 (WP_114901739.1, 198 aa), KORDIASMS9_RS20410 (WP_114904633.1, 368 aa)
- PrfC, Peptide chain release factor RF-3 (COG4108): KORDIASMS9_RS11525 (WP_114902983.1, 528 aa)
Not found in this genome: InfA (COG0361), SUI2 (COG1093), GCD2 (COG1184), eRF1 (COG1503), GCD7 (COG1601), TIF6 (COG1976), EFB1 (COG2092), SelB (COG3276), TEF1 (COG5256), GCD11 (COG5257)

Pathway or system: Translation factors.
